Path2Models BMID000000142661: genome-scale metabolic model of Erwinia sp. (strain Ejp617)
Generated automatically from KEGG and MetaCyc with the SuBliMinaL Toolbox for the Path2Models project (PMID 24180668). The file also holds 1060 placeholder transport steps without genes, one for each metabolite, which are not listed.

The model has 1114 reactions, 2063 metabolites and 635 genes. Metabolites by compartment: intracellular 1016, extracellular 1014, biomass 33.
The model assigns no subsystems; reactions are grouped by the KEGG pathway of their KEGG reaction, so a group may be only a fragment of its pathway. Arrows are two-way because the pipeline did not curate directions.

Subsystems (reactions, genes):
- Purine metabolism: 98, 77
- Pyrimidine metabolism: 74, 54
- Arginine and proline metabolism: 50, 36
- Glycolysis / Gluconeogenesis: 46, 39
- Cysteine and methionine metabolism: 40, 30
- Pyruvate metabolism: 36, 44
- Amino sugar and nucleotide sugar metabolism: 35, 31
- Starch and sucrose metabolism: 35, 32
- Glycine, serine and threonine metabolism: 33, 32
- Phenylalanine, tyrosine and tryptophan biosynthesis: 32, 22
- Pentose phosphate pathway: 30, 28
- Alanine, aspartate and glutamate metabolism: 30, 24
- Fatty acid degradation: 29, 9
- Glycerophospholipid metabolism: 29, 19
- Fatty acid biosynthesis: 28, 12
- Carbon fixation pathways in prokaryotes: 27, 41
- Folate biosynthesis: 27, 18
- One carbon pool by folate: 26, 15
- Citrate cycle (TCA cycle): 25, 26
- Aminoacyl-tRNA biosynthesis: 25, 26
- Methane metabolism: 24, 29
- Valine, leucine and isoleucine biosynthesis: 24, 16
- Glyoxylate and dicarboxylate metabolism: 21, 17
- Ubiquinone and other terpenoid-quinone biosynthesis: 21, 12
- Reactions with no subsystem: 20, 35
- Fatty acid elongation: 20, 8
- Pantothenate and CoA biosynthesis: 20, 21
- Lipopolysaccharide biosynthesis: 20, 16
- Carbon fixation in photosynthetic organisms: 19, 17
- Nicotinate and nicotinamide metabolism: 19, 15
- Porphyrin and chlorophyll metabolism: 19, 17
- Valine, leucine and isoleucine degradation: 18, 14
- Propanoate metabolism: 18, 16
- Galactose metabolism: 17, 11
- Glutathione metabolism: 17, 19
- Vitamin B6 metabolism: 17, 8
- Fructose and mannose metabolism: 16, 17
- Butanoate metabolism: 16, 20
- Terpenoid backbone biosynthesis: 16, 12
- Histidine metabolism: 16, 13
- Biotin metabolism: 16, 13
- Lysine biosynthesis: 15, 15
- Sulfur metabolism: 14, 14
- Peptidoglycan biosynthesis: 14, 10
- Inositol phosphate metabolism: 13, 9
- Thiamine metabolism: 13, 11
- Selenocompound metabolism: 12, 12
- Pentose and glucuronate interconversions: 11, 10
- Phenylalanine metabolism: 11, 10
- Riboflavin metabolism: 11, 8
- Cyanoamino acid metabolism: 10, 8
- beta-Alanine metabolism: 10, 9
- Biosynthesis of unsaturated fatty acids: 9, 10
- Tryptophan metabolism: 9, 8
- Glycerolipid metabolism: 9, 9
- Lysine degradation: 8, 8
- Nitrogen metabolism: 8, 9
- Tyrosine metabolism: 7, 6
- D-Glutamine and D-glutamate metabolism: 7, 7
- Aminobenzoate degradation: 6, 6
- Taurine and hypotaurine metabolism: 6, 9
- C5-Branched dibasic acid metabolism: 6, 11
- Chlorocyclohexane and chlorobenzene degradation: 6, 1
- Streptomycin biosynthesis: 6, 6
- Ascorbate and aldarate metabolism: 5, 4
- Chloroalkane and chloroalkene degradation: 5, 3
- Ether lipid metabolism: 4, 1
- Arachidonic acid metabolism: 4, 5
- Lipoic acid metabolism: 4, 2
- Caprolactam degradation: 4, 4
- Phenylpropanoid biosynthesis: 4, 2
- Benzoate degradation: 3, 3
- Glucosinolate biosynthesis: 3, 4
- Butirosin and neomycin biosynthesis: 3, 3
- Toluene degradation: 3, 2
- Nitrotoluene degradation: 3, 2
- Limonene and pinene degradation: 3, 3
- Geraniol degradation: 2, 2
- Novobiocin biosynthesis: 2, 3
- Isoquinoline alkaloid biosynthesis: 2, 2
- Tropane, piperidine and pyridine alkaloid biosynthesis: 2, 2
- Fluorobenzoate degradation: 2, 1
- D-Alanine metabolism: 2, 2
- Polyketide sugar unit biosynthesis: 2, 2
- alpha-Linolenic acid metabolism: 2, 1
- Naphthalene degradation: 2, 2
- Sphingolipid metabolism: 2, 1
- Glycosphingolipid biosynthesis - ganglio series: 2, 1
- Retinol metabolism: 2, 2
- Glycosaminoglycan degradation: 2, 1
- Synthesis and degradation of ketone bodies: 1, 1
- Benzoxazinoid biosynthesis: 1, 1
- Biosynthesis of vancomycin group antibiotics: 1, 1
- Tetracycline biosynthesis: 1, 4
- Aflatoxin biosynthesis: 1, 4
- Biosynthesis of type II polyketide products: 1, 2
- Linoleic acid metabolism: 1, 1
- Zeatin biosynthesis: 1, 1
- Penicillin and cephalosporin biosynthesis: 1, 1
- Biosynthesis of ansamycins: 1, 2
- Phosphonate and phosphinate metabolism: 1, 1

Biomass reaction BIOMASS_REACTION: glycine + L-tyrosine zwitterion + L-aspartate(1-) + L-lysinium(1+) + L-threonine zwitterion + L-isoleucine zwitterion + L-leucine zwitterion + L-valine zwitterion + L-argininium(1+) + L-asparagine zwitterion + glutamate(1-) + L-glutamine zwitterion + L-proline + L-histidine zwitterion + L-alanine zwitterion + L-serine + L-cysteine zwitterion + L-methionine zwitterion + L-phenylalanine + L-tryptophan zwitterion + AMP + GMP(3-) + CMP + UMP(2-) + dAMP + dGMP(2-) + dCMP(2-) + dTMP + glycogen + ATP => ADP + phosphate + biomass